Organism: Snodgrassella alvi. Proteins placed by automatic annotation (unreviewed entries).

Sub-pathway: (S)-lactate from pyruvate
Step 1 of 1: L-lactate dehydrogenase (EC 1.1.1.27). Genes: ldh (BHC54_01380, A0A2N9X9A9)
  (S)-lactate + NAD(+) = pyruvate + NADH + H(+) [RHEA:23444]

Pathway: pyruvate fermentation to lactate (fermentation) in Snodgrassella alvi.
